Target: Gna14
Organism: Rattus norvegicus (translated from human by orthology)
Evidence: text mining, prediction, high-throughput screens or automatic expansion of pathway diagrams; not curated as such by hand
Identifier: A0A8J8XRQ3

Text-mined or predicted regulation:
1. Foxa1 regulates transcription of Gna14 [PAZAR, DoRothEA confidence D; PMID 21572391]
2. Transcription factors without a cited paper, each regulates transcription of Gna14: A0A8I5ZMQ8, A6KC47, Esr1, Fos, Foxp1, Gata2, Gata3, Mitf, Prdm14, Tal1, Tfap2c, Tp53 [PAZAR, DoRothEA confidence D]; Ncoa3 [ReMap, DoRothEA confidence D]